Organism: Capsicum annuum
Source: MapMan bin assignment (PLAZA 5.0)

Genes assigned to this bin (1):
- CAN.G339.41

MapMan bin: Protein modification > phosphorylation > protein kinase (WEE)
Identifier: 18.4.19
Parent bin: Protein modification > phosphorylation
